Lipoic acid metabolism - Novosphingobium pentaromativorans
KEGG pathway npn00785
Organism: Novosphingobium pentaromativorans (Prokaryotes > Bacteria > Alphaproteobacteria > Novosphingobium)
Projected from a reference pathway through KEGG orthologs, so not all of it need apply to this organism.
Class: Metabolism > Metabolism of cofactors and vitamins

Pyruvate oxidation, pyruvate => acetyl-CoA (module M00307, complete in this genome)
1. Pyruvate + Thiamin diphosphate => 2-(alpha-Hydroxyethyl)thiamine diphosphate. Pyruvate + Thiamin diphosphate <=> 2-(alpha-Hydroxyethyl)thiamine diphosphate + CO2 (R00014, EC 1.2.4.1). Catalysed by pyruvate dehydrogenase E1 component subunit alpha: JI59_03445, JI59_00440; pyruvate dehydrogenase E1 component subunit beta: JI59_03450, JI59_00445; pyruvate dehydrogenase E1 component: JI59_22065.
2. 2-(alpha-Hydroxyethyl)thiamine diphosphate + Enzyme N6-(lipoyl)lysine <=> [Dihydrolipoyllysine-residue acetyltransferase] S-acetyldihydrolipoyllysine + Thiamin diphosphate (R03270, EC 1.2.4.1). Catalysed by pyruvate dehydrogenase E1 component subunit alpha: JI59_03445, JI59_00440; pyruvate dehydrogenase E1 component subunit beta: JI59_03450, JI59_00445; pyruvate dehydrogenase E1 component: JI59_22065.
3. [Dihydrolipoyllysine-residue acetyltransferase] S-acetyldihydrolipoyllysine => Acetyl-CoA + Enzyme N6-(dihydrolipoyl)lysine. Acetyl-CoA + Enzyme N6-(dihydrolipoyl)lysine <=> CoA + [Dihydrolipoyllysine-residue acetyltransferase] S-acetyldihydrolipoyllysine (R02569, EC 2.3.1.12). Catalysed by pyruvate dehydrogenase E2 component (dihydrolipoyllysine-residue acetyltransferase): JI59_03675, JI59_00450, JI59_22060.
- Alternative to steps 1-3: Pyruvate => Acetyl-CoA. Pyruvate + CoA + NAD+ <=> Acetyl-CoA + CO2 + NADH + H+ (R00209, EC 1.2.1.104). Catalysed by pyruvate dehydrogenase E1 component subunit alpha: JI59_03445, JI59_00440; pyruvate dehydrogenase E1 component subunit beta: JI59_03450, JI59_00445; pyruvate dehydrogenase E1 component: JI59_22065; dihydrolipoyl dehydrogenase: JI59_15535, JI59_03665; pyruvate dehydrogenase E2 component (dihydrolipoyllysine-residue acetyltransferase): JI59_03675, JI59_00450, JI59_22060.
4. Enzyme N6-(dihydrolipoyl)lysine <=> Enzyme N6-(lipoyl)lysine. Enzyme N6-(dihydrolipoyl)lysine + NAD+ <=> Enzyme N6-(lipoyl)lysine + NADH + H+ (R07618, EC 1.8.1.4). Catalysed by dihydrolipoyl dehydrogenase: JI59_15535, JI59_03665.

Lipoic acid biosynthesis, plants and bacteria, octanoyl-ACP => dihydrolipoyl-E2/H (module M00881, complete in this genome)
1. Octanoyl-[acp] => [Lipoyl-carrier protein E2]-N6-octanoyl-L-lysine. Octanoyl-[acp] + Lipoyl-carrier protein E2 <=> [Lipoyl-carrier protein E2]-N6-octanoyl-L-lysine + Acyl-carrier protein (R12427, EC 2.3.1.181). Catalysed by lipoyl(octanoyl) transferase: JI59_07750.
2. [Lipoyl-carrier protein E2]-N6-octanoyl-L-lysine => Enzyme N6-(dihydrolipoyl)lysine. [Lipoyl-carrier protein E2]-N6-octanoyl-L-lysine + [Fe-S] cluster scaffold protein carrying a [4Fe-4S]2+ cluster + 2 S-Adenosyl-L-methionine + 2 Reduced [2Fe-2S] ferredoxin + 8 H+ <=> Enzyme N6-(dihydrolipoyl)lysine + [Fe-S] cluster scaffold protein + 2 Hydrogen sulfide + 4 Fe2+ + 2 L-Methionine + 2 5'-Deoxyadenosine + 2 Oxidized [2Fe-2S] ferredoxin (R12423, EC 2.8.1.8). Catalysed by lipoyl synthase: JI59_03510.
3. From the substrate of step 1: Octanoyl-[acp] => [Glycine cleavage system H]-N6-octanoyl-L-lysine. Octanoyl-[acp] + Glycine cleavage system H <=> [Glycine cleavage system H]-N6-octanoyl-L-lysine + Acyl-carrier protein (R12428, EC 2.3.1.181). Catalysed by lipoyl(octanoyl) transferase: JI59_07750.
4. [Glycine cleavage system H]-N6-octanoyl-L-lysine => Dihydrolipoylprotein. [Glycine cleavage system H]-N6-octanoyl-L-lysine + [Fe-S] cluster scaffold protein carrying a [4Fe-4S]2+ cluster + 2 S-Adenosyl-L-methionine + 2 Reduced [2Fe-2S] ferredoxin + 8 H+ <=> Dihydrolipoylprotein + [Fe-S] cluster scaffold protein + 2 Hydrogen sulfide + 4 Fe2+ + 2 L-Methionine + 2 5'-Deoxyadenosine + 2 Oxidized [2Fe-2S] ferredoxin (R12424, EC 2.8.1.8). Catalysed by lipoyl synthase: JI59_03510.

Glycine cleavage system (module M00621, partly present)
1. Glycine + Lipoylprotein <=> [Protein]-S8-aminomethyldihydrolipoyllysine + CO2 (R03425, EC 1.4.4.2). Catalysed by glycine cleavage system P protein (glycine dehydrogenase) subunit 1: JI59_02615; glycine cleavage system P protein (glycine dehydrogenase) subunit 2: JI59_02620.
2. [Protein]-S8-aminomethyldihydrolipoyllysine + Tetrahydrofolate <=> Dihydrolipoylprotein + 5,10-Methylenetetrahydrofolate + Ammonia. Reaction R04125. No gene is listed for this step.
3. Dihydrolipoylprotein <=> Lipoylprotein. Dihydrolipoylprotein + NAD+ <=> Lipoylprotein + NADH + H+ (R03815, EC 1.8.1.4). Catalysed by dihydrolipoyl dehydrogenase: JI59_15535, JI59_03665.
4. From the substrate of step 2: Glycine + Tetrahydrofolate => Ammonia + 5,10-Methylenetetrahydrofolate. Glycine + Tetrahydrofolate + NAD+ <=> 5,10-Methylenetetrahydrofolate + Ammonia + CO2 + NADH + H+ (R01221, EC 1.4.1.27). Catalysed by glycine cleavage system P protein (glycine dehydrogenase) subunit 1: JI59_02615; glycine cleavage system P protein (glycine dehydrogenase) subunit 2: JI59_02620; dihydrolipoyl dehydrogenase: JI59_15535, JI59_03665; glycine cleavage system H protein: JI59_02610.

Further reactions
- Links Enzyme N6-(dihydrolipoyl)lysine + 2-Methylpropanoyl-CoA and [Dihydrolipoyllysine-residue (2-methylpropanoyl)transferase] S-(2-methylpropanoyl)dihydrolipoyllysine. 2-Methylpropanoyl-CoA + Enzyme N6-(dihydrolipoyl)lysine <=> CoA + [Dihydrolipoyllysine-residue (2-methylpropanoyl)transferase] S-(2-methylpropanoyl)dihydrolipoyllysine (R02662, EC 2.3.1.168). Catalysed by 2-oxoisovalerate dehydrogenase E2 component (dihydrolipoyl transacylase): JI59_02125.
- Links Enzyme N6-(dihydrolipoyl)lysine + (S)-2-Methylbutanoyl-CoA and [Dihydrolipoyllysine-residue (2-methylpropanoyl)transferase] S-(2-methylbutanoyl)dihydrolipoyllysine. (S)-2-Methylbutanoyl-CoA + Enzyme N6-(dihydrolipoyl)lysine <=> CoA + [Dihydrolipoyllysine-residue (2-methylpropanoyl)transferase] S-(2-methylbutanoyl)dihydrolipoyllysine (R03174, EC 2.3.1.168). Catalysed by 2-oxoisovalerate dehydrogenase E2 component (dihydrolipoyl transacylase): JI59_02125.
- Links Enzyme N6-(dihydrolipoyl)lysine + 3-Methylbutanoyl-CoA and [Dihydrolipoyllysine-residue (2-methylpropanoyl)transferase] S-(3-methylbutanoyl)dihydrolipoyllysine. 3-Methylbutanoyl-CoA + Enzyme N6-(dihydrolipoyl)lysine <=> CoA + [Dihydrolipoyllysine-residue (2-methylpropanoyl)transferase] S-(3-methylbutanoyl)dihydrolipoyllysine (R04097, EC 2.3.1.168). Catalysed by 2-oxoisovalerate dehydrogenase E2 component (dihydrolipoyl transacylase): JI59_02125.
- 2-Oxoglutarate + Thiamin diphosphate => 3-Carboxy-1-hydroxypropyl-ThPP. 2-Oxoglutarate + Thiamin diphosphate <=> 3-Carboxy-1-hydroxypropyl-ThPP + CO2 (R00621, EC 1.2.4.2). Catalysed by 2-oxoglutarate dehydrogenase E1 component: sucA (JI59_15545).
- 3-Carboxy-1-hydroxypropyl-ThPP + Enzyme N6-(lipoyl)lysine <=> [Dihydrolipoyllysine-residue succinyltransferase] S-succinyldihydrolipoyllysine + Thiamin diphosphate (R03316, EC 1.2.4.2). Catalysed by 2-oxoglutarate dehydrogenase E1 component: sucA.
- Links Thiamin diphosphate + 3-Methyl-2-oxobutanoic acid and 2-Methyl-1-hydroxypropyl-ThPP. 3-Methyl-2-oxobutanoic acid + Thiamin diphosphate <=> 2-Methyl-1-hydroxypropyl-ThPP + CO2 (R07599, EC 1.2.4.4). Catalysed by 2-oxoisovalerate dehydrogenase E1 component subunit alpha: JI59_02115; 2-oxoisovalerate dehydrogenase E1 component subunit beta: JI59_02120.
- Links 2-Methyl-1-hydroxypropyl-ThPP + Enzyme N6-(lipoyl)lysine and Thiamin diphosphate + [Dihydrolipoyllysine-residue (2-methylpropanoyl)transferase] S-(2-methylpropanoyl)dihydrolipoyllysine. 2-Methyl-1-hydroxypropyl-ThPP + Enzyme N6-(lipoyl)lysine <=> [Dihydrolipoyllysine-residue (2-methylpropanoyl)transferase] S-(2-methylpropanoyl)dihydrolipoyllysine + Thiamin diphosphate (R07600, EC 1.2.4.4). Catalysed by 2-oxoisovalerate dehydrogenase E1 component subunit alpha: JI59_02115; 2-oxoisovalerate dehydrogenase E1 component subunit beta: JI59_02120.
- Links Thiamin diphosphate + 4-Methyl-2-oxopentanoate and 3-Methyl-1-hydroxybutyl-ThPP. 4-Methyl-2-oxopentanoate + Thiamin diphosphate <=> 3-Methyl-1-hydroxybutyl-ThPP + CO2 (R07601, EC 1.2.4.4). Catalysed by 2-oxoisovalerate dehydrogenase E1 component subunit alpha: JI59_02115; 2-oxoisovalerate dehydrogenase E1 component subunit beta: JI59_02120.
- Links 3-Methyl-1-hydroxybutyl-ThPP + Enzyme N6-(lipoyl)lysine and Thiamin diphosphate + [Dihydrolipoyllysine-residue (2-methylpropanoyl)transferase] S-(3-methylbutanoyl)dihydrolipoyllysine. 3-Methyl-1-hydroxybutyl-ThPP + Enzyme N6-(lipoyl)lysine <=> [Dihydrolipoyllysine-residue (2-methylpropanoyl)transferase] S-(3-methylbutanoyl)dihydrolipoyllysine + Thiamin diphosphate (R07602, EC 1.2.4.4). Catalysed by 2-oxoisovalerate dehydrogenase E1 component subunit alpha: JI59_02115; 2-oxoisovalerate dehydrogenase E1 component subunit beta: JI59_02120.
- Links Thiamin diphosphate + (S)-3-Methyl-2-oxopentanoic acid and 2-Methyl-1-hydroxybutyl-ThPP. (S)-3-Methyl-2-oxopentanoic acid + Thiamin diphosphate <=> 2-Methyl-1-hydroxybutyl-ThPP + CO2 (R07603, EC 1.2.4.4). Catalysed by 2-oxoisovalerate dehydrogenase E1 component subunit alpha: JI59_02115; 2-oxoisovalerate dehydrogenase E1 component subunit beta: JI59_02120.
- Links 2-Methyl-1-hydroxybutyl-ThPP + Enzyme N6-(lipoyl)lysine and Thiamin diphosphate + [Dihydrolipoyllysine-residue (2-methylpropanoyl)transferase] S-(2-methylbutanoyl)dihydrolipoyllysine. 2-Methyl-1-hydroxybutyl-ThPP + Enzyme N6-(lipoyl)lysine <=> [Dihydrolipoyllysine-residue (2-methylpropanoyl)transferase] S-(2-methylbutanoyl)dihydrolipoyllysine + Thiamin diphosphate (R07604, EC 1.2.4.4). Catalysed by 2-oxoisovalerate dehydrogenase E1 component subunit alpha: JI59_02115; 2-oxoisovalerate dehydrogenase E1 component subunit beta: JI59_02120.
- [Dihydrolipoyllysine-residue succinyltransferase] S-glutaryldihydrolipoyllysine => Enzyme N6-(dihydrolipoyl)lysine + Glutaryl-CoA. Glutaryl-CoA + Enzyme N6-(dihydrolipoyl)lysine <=> CoA + [Dihydrolipoyllysine-residue succinyltransferase] S-glutaryldihydrolipoyllysine (R02571, EC 2.3.1.61). Catalysed by 2-oxoglutarate dehydrogenase E2 component (dihydrolipoamide succinyltransferase): JI59_15540.
- [Dihydrolipoyllysine-residue succinyltransferase] S-succinyldihydrolipoyllysine => Succinyl-CoA + Enzyme N6-(dihydrolipoyl)lysine. Succinyl-CoA + Enzyme N6-(dihydrolipoyl)lysine <=> CoA + [Dihydrolipoyllysine-residue succinyltransferase] S-succinyldihydrolipoyllysine (R02570, EC 2.3.1.61). Catalysed by 2-oxoglutarate dehydrogenase E2 component (dihydrolipoamide succinyltransferase): JI59_15540.

Modules complete in this genome
- Pyruvate oxidation, pyruvate => acetyl-CoA (M00307)
- Lipoic acid biosynthesis, plants and bacteria, octanoyl-ACP => dihydrolipoyl-E2/H (M00881)
